Target: Bzw1
Organism: Mus musculus (translated from human by orthology)
Identifier: Q9CQC6
Protein name: eIF5-mimic protein 2

Regulation collected from pathway and interaction resources:
Esr1 (Estrogen receptor) regulates transcription of Bzw1 [HTRIdb; PMID 18414489]
Myc (Myc proto-oncogene protein) induces transcription of Bzw1 [HTRI, HTRIdb, DoRothEA confidence D; PMID 12747840]
Binding partners, no direction known: Bzw2 [HINT, SPIKE; PMID 17353931, 33961781]